A KEGG organism pathway
Organism: Streptomyces mirabilis (Prokaryotes > Bacteria > Actinomycetota > Streptomyces)
The steps and any description are KEGG's general ones. This genome's genes are matched to them by orthology.
Only part of this genome's gene assignments is listed here.

Reactions
  2-Oxo-3-hydroxy-4-phosphobutanoate <=> O-Phospho-4-hydroxy-L-threonine. O-Phospho-4-hydroxy-L-threonine + 2-Oxoglutarate <=> 2-Oxo-3-hydroxy-4-phosphobutanoate + L-Glutamate (R05085, EC 2.6.1.52). Catalysed by phosphoserine aminotransferase: serC (SMIR_20870).
  Pyridoxine phosphate => Pyridoxal phosphate. Pyridoxine phosphate + Oxygen <=> Hydrogen peroxide + Pyridoxal phosphate (R00278, EC 1.4.3.5). Catalysed by pyridoxamine 5'-phosphate oxidase: pdxH (SMIR_20970), SMIR_21190.
  D-Ribose 5-phosphate + D-Glyceraldehyde 3-phosphate + L-Glutamine => Pyridoxal phosphate. D-Ribose 5-phosphate + D-Glyceraldehyde 3-phosphate + L-Glutamine <=> Pyridoxal phosphate + L-Glutamate + 3 H2O + Orthophosphate (R10089, EC 4.3.3.6). Catalysed by pyridoxal 5'-phosphate synthase pdxS subunit: pdxS (SMIR_32335); pyridoxal 5'-phosphate synthase pdxT subunit: pdxT (SMIR_32340).
  O-Phospho-4-hydroxy-L-threonine => 4-Hydroxy-L-threonine. O-Phospho-4-hydroxy-L-threonine + H2O <=> 4-Hydroxy-L-threonine + Orthophosphate (R05086, EC 4.2.3.1). Catalysed by threonine synthase: SMIR_12320.
  Pyridoxine <=> Pyridoxal. Pyridoxine + Oxygen <=> Pyridoxal + Hydrogen peroxide (R01711, EC 1.4.3.5). Catalysed by pyridoxamine 5'-phosphate oxidase: pdxH, SMIR_21190.
  Pyridoxamine phosphate => Pyridoxal phosphate. Pyridoxamine phosphate + H2O + Oxygen <=> Pyridoxal phosphate + Ammonia + Hydrogen peroxide (R00277, EC 1.4.3.5). Catalysed by pyridoxamine 5'-phosphate oxidase: pdxH, SMIR_21190.
  Pyridoxamine <=> Pyridoxal. Pyridoxamine + H2O + Oxygen <=> Pyridoxal + Ammonia + Hydrogen peroxide (R01710, EC 1.4.3.5). Catalysed by pyridoxamine 5'-phosphate oxidase: pdxH, SMIR_21190.

This pathway is Vitamin B6 metabolism - Streptomyces mirabilis.
KEGG pathway smib00750
Class: Metabolism > Metabolism of cofactors and vitamins

Modules complete in this genome
  Pyridoxal phosphate biosynthesis, R5P + glyceraldehyde-3P + glutamine => pyridoxal-P (M00916)
